Organism: Zostera marina
Source: MapMan bin assignment (PLAZA 5.0)

Genes assigned to this bin (1):
- Zosma05g11580

MapMan bin: Cellular respiration > tricarboxylic acid cycle > succinate dehydrogenase complex > components > membrane-anchor component SDH4
Identifier: 2.3.6.1.4
Parent bin: Cellular respiration > tricarboxylic acid cycle > succinate dehydrogenase complex > components
